Folate biosynthesis - Pseudomonas siliginis
KEGG pathway psii00790
Organism: Pseudomonas siliginis (Prokaryotes > Bacteria > other Gammaproteobacteria > Pseudomonas)
Projected from a reference pathway through KEGG orthologs, so not all of it need apply to this organism.
Only part of this genome's gene assignments is listed here.
Class: Metabolism > Metabolism of cofactors and vitamins

PreQ1 biosynthesis, GTP => 7-Aminomethyl-7-deazaguanine (module M00988, complete in this genome):
(1) GTP => Formamidopyrimidine nucleoside triphosphate. GTP + H2O <=> Formamidopyrimidine nucleoside triphosphate (R00428, EC 3.5.4.16). Catalysed by GTP cyclohydrolase IA: folE (NF676_08965), folE (NF676_14140); GTP cyclohydrolase IB: folE2 (NF676_27290).
(2) Formamidopyrimidine nucleoside triphosphate => 2,5-Diaminopyrimidine nucleoside triphosphate. Formamidopyrimidine nucleoside triphosphate + H2O <=> 2,5-Diaminopyrimidine nucleoside triphosphate + Formate (R05046, EC 3.5.4.16). Catalysed by GTP cyclohydrolase IA: folE; GTP cyclohydrolase IB: folE2.
(3) 2,5-Diaminopyrimidine nucleoside triphosphate <=> 2,5-Diamino-6-(5'-triphosphoryl-3',4'-trihydroxy-2'-oxopentyl)-amino-4-oxopyrimidine (R05048, EC 3.5.4.16). Catalysed by GTP cyclohydrolase IA: folE; GTP cyclohydrolase IB: folE2.
(4) 2,5-Diamino-6-(5'-triphosphoryl-3',4'-trihydroxy-2'-oxopentyl)-amino-4-oxopyrimidine => 7,8-Dihydroneopterin 3'-triphosphate. 7,8-Dihydroneopterin 3'-triphosphate + H2O <=> 2,5-Diamino-6-(5'-triphosphoryl-3',4'-trihydroxy-2'-oxopentyl)-amino-4-oxopyrimidine (R04639, EC 3.5.4.16). Catalysed by GTP cyclohydrolase IA: folE; GTP cyclohydrolase IB: folE2.
(5) 7,8-Dihydroneopterin 3'-triphosphate => 6-Carboxy-5,6,7,8-tetrahydropterin. 7,8-Dihydroneopterin 3'-triphosphate + H2O <=> 6-Carboxy-5,6,7,8-tetrahydropterin + Acetaldehyde + Triphosphate (R09959, EC 4.1.2.50). Catalysed by 6-pyruvoyltetrahydropterin/6-carboxytetrahydropterin synthase: queD (NF676_18050).
(6) 6-Carboxy-5,6,7,8-tetrahydropterin => 7-Carboxy-7-carbaguanine. 6-Carboxy-5,6,7,8-tetrahydropterin <=> 7-Carboxy-7-carbaguanine + Ammonia (R10002, EC 4.3.99.3). Catalysed by 7-carboxy-7-deazaguanine synthase: queE (NF676_20890).
(7) 7-Carboxy-7-carbaguanine => 7-Cyano-7-carbaguanine. 2 ATP + Ammonia + 7-Carboxy-7-carbaguanine <=> 2 AMP + 2 Diphosphate + 7-Cyano-7-carbaguanine (R09978, EC 6.3.4.20). Catalysed by 7-cyano-7-deazaguanine synthase: queC (NF676_20885).
(8) 7-Cyano-7-carbaguanine => 7-Aminomethyl-7-carbaguanine. 7-Aminomethyl-7-carbaguanine + 2 NADP+ <=> 7-Cyano-7-carbaguanine + 2 NADPH + 2 H+ (R07605, EC 1.7.1.13). Catalysed by 7-cyano-7-deazaguanine reductase: queF (NF676_18340).

Tetrahydrofolate biosynthesis, GTP => THF (module M00126, partly present):
(1) GTP => Formamidopyrimidine nucleoside triphosphate. Reaction R00428 (folE, folE2), as in step 1 of module M00988.
(2) Formamidopyrimidine nucleoside triphosphate => 2,5-Diaminopyrimidine nucleoside triphosphate. Reaction R05046 (folE, folE2), as in step 2 of module M00988.
(3) 2,5-Diaminopyrimidine nucleoside triphosphate => 2,5-Diamino-6-(5'-triphosphoryl-3',4'-trihydroxy-2'-oxopentyl)-amino-4-oxopyrimidine. Reaction R05048 (folE, folE2), as in step 3 of module M00988.
(4) 2,5-Diamino-6-(5'-triphosphoryl-3',4'-trihydroxy-2'-oxopentyl)-amino-4-oxopyrimidine => 7,8-Dihydroneopterin 3'-triphosphate. Reaction R04639 (folE, folE2), as in step 4 of module M00988.
(5) 7,8-Dihydroneopterin 3'-triphosphate => Dihydroneopterin phosphate. Reaction R04638.
(6) Dihydroneopterin phosphate => 7,8-Dihydroneopterin. Reaction R04621.
(7) 7,8-Dihydroneopterin => 6-(Hydroxymethyl)-7,8-dihydropterin. 7,8-Dihydroneopterin <=> Glycolaldehyde + 6-(Hydroxymethyl)-7,8-dihydropterin (R03504, EC 4.1.2.25). Catalysed by 7,8-dihydroneopterin aldolase/epimerase/oxygenase: folB (NF676_24655).
(8) 6-(Hydroxymethyl)-7,8-dihydropterin => 6-Hydroxymethyl-7,8-dihydropterin diphosphate. ATP + 6-(Hydroxymethyl)-7,8-dihydropterin <=> AMP + 6-Hydroxymethyl-7,8-dihydropterin diphosphate (R03503, EC 2.7.6.3). Catalysed by 2-amino-4-hydroxy-6-hydroxymethyldihydropteridine diphosphokinase: folK (NF676_22980), folK (NF676_24650).
(9) From the product of step 7: 6-(Hydroxymethyl)-7,8-dihydropterin => Dihydropteroate. 6-(Hydroxymethyl)-7,8-dihydropterin + 4-Aminobenzoate <=> Dihydropteroate + H2O (R03066, EC 2.5.1.15). Catalysed by dihydropteroate synthase: folP (NF676_04460).
(10) From the product of step 8: 6-Hydroxymethyl-7,8-dihydropterin diphosphate => Dihydropteroate. 6-Hydroxymethyl-7,8-dihydropterin diphosphate + 4-Aminobenzoate <=> Diphosphate + Dihydropteroate (R03067, EC 2.5.1.15). Catalysed by dihydropteroate synthase: folP.
(11) Dihydropteroate => Dihydrofolate. ATP + Dihydropteroate + L-Glutamate <=> ADP + Orthophosphate + Dihydrofolate (R02237, EC 6.3.2.12, 6.3.2.17). Catalysed by dihydrofolate synthase / folylpolyglutamate synthase: folC (NF676_10195).
(12) Dihydrofolate <=> Tetrahydrofolate. Tetrahydrofolate + NAD+ <=> Dihydrofolate + NADH + H+ (R00936, EC 1.5.1.3). Catalysed by dihydromonapterin reductase / dihydrofolate reductase: folM (NF676_05040). Alternatively: Tetrahydrofolate + NADP+ <=> Dihydrofolate + NADPH + H+ (R00939, EC 1.5.1.3). Catalysed by dihydromonapterin reductase / dihydrofolate reductase: folM.

Molybdenum cofactor biosynthesis, GTP => molybdenum cofactor (module M00880, partly present):
(1) GTP => (8S)-3',8-Cyclo-7,8-dihydroguanosine 5'-triphosphate. GTP + S-Adenosyl-L-methionine + Reduced acceptor <=> (8S)-3',8-Cyclo-7,8-dihydroguanosine 5'-triphosphate + 5'-Deoxyadenosine + L-Methionine + Acceptor (R09394, EC 4.1.99.22). Catalysed by GTP 3',8-cyclase: moaA (NF676_16270).
(2) (8S)-3',8-Cyclo-7,8-dihydroguanosine 5'-triphosphate => Precursor Z. (8S)-3',8-Cyclo-7,8-dihydroguanosine 5'-triphosphate + H2O <=> Precursor Z + Diphosphate (R11372, EC 4.6.1.17). Catalysed by cyclic pyranopterin monophosphate synthase: moaC (NF676_05365).
(3) Precursor Z => Molybdopterin. Precursor Z + 2 Thiocarboxy-[sulfur-carrier protein] <=> Molybdopterin + 2 Sulfur-carrier protein (R09395, EC 2.8.1.12). Catalysed by molybdopterin synthase catalytic subunit: moaE (NF676_05375).
(4) Molybdopterin => Adenylated molybdopterin. ATP + Molybdopterin <=> Diphosphate + Adenylated molybdopterin (R09726, EC 2.7.7.75). Catalysed by molybdopterin adenylyltransferase: moaB (NF676_18840).
(5) Adenylated molybdopterin => Molybdoenzyme molybdenum cofactor. Reaction R09735.

Further reactions:
  GTP => 2,5-Diamino-6-(5-phospho-D-ribosylamino)pyrimidin-4(3H)-one. GTP + 4 H2O <=> Formate + 2,5-Diamino-6-(5-phospho-D-ribosylamino)pyrimidin-4(3H)-one + 2 Orthophosphate (R00425, EC 3.5.4.25). Catalysed by GTP cyclohydrolase II: ribA (NF676_23940); 3,4-dihydroxy 2-butanone 4-phosphate synthase / GTP cyclohydrolase II: ribBA (NF676_15510), ribBA (NF676_23970).
  7,8-Dihydroneopterin 3'-triphosphate => 6-Pyruvoyltetrahydropterin. 7,8-Dihydroneopterin 3'-triphosphate <=> 6-Pyruvoyltetrahydropterin + Triphosphate (R04286, EC 4.2.3.12). Catalysed by 6-pyruvoyltetrahydropterin/6-carboxytetrahydropterin synthase: queD.
  7,8-Dihydroneopterin 3'-triphosphate <=> 7,8-Dihydromonapterin 3'-triphosphate (R11082, EC 5.1.99.7). Catalysed by D-erythro-7,8-dihydroneopterin triphosphate epimerase: folX (NF676_05035).
  7,8-Dihydroneopterin => 7,8-Dihydroxanthopterin. 7,8-Dihydroneopterin + Oxygen <=> 7,8-Dihydroxanthopterin + Formate + Glycolaldehyde (R11037, EC 1.13.11.81). Catalysed by 7,8-dihydroneopterin aldolase/epimerase/oxygenase: folB.
  7,8-Dihydroneopterin <=> 7,8-Dihydromonapterin (R11073, EC 5.1.99.8). Catalysed by 7,8-dihydroneopterin aldolase/epimerase/oxygenase: folB.
  7,8-Dihydromonapterin => 5,6,7,8-Tetrahydromonapterin. 5,6,7,8-Tetrahydromonapterin + NADP+ <=> 7,8-Dihydromonapterin + NADPH + H+ (R11019, EC 1.5.1.50). Catalysed by dihydromonapterin reductase / dihydrofolate reductase: folM.
  Tetrahydrofolate <=> THF-L-glutamate. ATP + Tetrahydrofolate + L-Glutamate <=> ADP + Orthophosphate + THF-L-glutamate (R00942, EC 6.3.2.17). Catalysed by dihydrofolate synthase / folylpolyglutamate synthase: folC.
  Tetrahydrobiopterin => 4a-Hydroxytetrahydrobiopterin. L-Phenylalanine + Tetrahydrobiopterin + Oxygen <=> L-Tyrosine + 4a-Hydroxytetrahydrobiopterin (R07211, EC 1.14.16.1). Catalysed by phenylalanine-4-hydroxylase: phhA (NF676_07875).
  4a-Hydroxytetrahydrobiopterin => Dihydrobiopterin. 4a-Hydroxytetrahydrobiopterin <=> Dihydrobiopterin + H2O (R04734, EC 4.2.1.96). Catalysed by 4a-hydroxytetrahydrobiopterin dehydratase: NF676_07870.
  Molybdoenzyme molybdenum cofactor => Guanylyl molybdenum cofactor. Molybdoenzyme molybdenum cofactor + GTP <=> Guanylyl molybdenum cofactor + Diphosphate (R11581, EC 2.7.7.77). Catalysed by molybdenum cofactor guanylyltransferase: mobA (NF676_18845).
  Molybdoenzyme molybdenum cofactor => Cytidylyl molybdenum cofactor. Molybdoenzyme molybdenum cofactor + CTP <=> Cytidylyl molybdenum cofactor + Diphosphate (R11582, EC 2.7.7.76). Catalysed by molybdenum cofactor cytidylyltransferase: NF676_19805.
  Chorismate => 4-Amino-4-deoxychorismate. Chorismate + L-Glutamine <=> 4-Amino-4-deoxychorismate + L-Glutamate (R01716, EC 2.6.1.85). Catalysed by para-aminobenzoate synthetase component I: pabB (NF676_09485).
  4-Amino-4-deoxychorismate => 4-Aminobenzoate. 4-Amino-4-deoxychorismate <=> 4-Aminobenzoate + Pyruvate (R05553, EC 4.1.3.38). Catalysed by 4-amino-4-deoxychorismate lyase: pabC (NF676_19740).
  THF-polyglutamate <=> THF-polyglutamate. ATP + THF-polyglutamate(n) + L-Glutamate <=> ADP + Orthophosphate + THF-polyglutamate(n+1) (R04241, EC 6.3.2.17). Catalysed by dihydrofolate synthase / folylpolyglutamate synthase: folC.

Modules complete in this genome:
  PreQ1 biosynthesis, GTP => 7-Aminomethyl-7-deazaguanine (M00988)
